Organism: Aspergillus awamori. Proteins placed by automatic annotation (unreviewed entries).

Sub-pathway: L-alpha-aminoadipate from 2-oxoglutarate
Step 1 of 5: homocitrate synthase (EC 2.3.3.14). Genes: AAWM_06461 (A0A401KWA0)
  acetyl-CoA + 2-oxoglutarate + H2O = (2R)-homocitrate + CoA + H(+) [RHEA:12929]
Step 3 of 5: homoaconitate hydratase (EC 4.2.1.36). Genes: AAWM_10901 (A0A401L921)
  (2R,3S)-homoisocitrate = cis-homoaconitate + H2O [RHEA:15485]

Sub-pathway: L-lysine from L-alpha-aminoadipate (fungal route)
Step 1 of 3: L-2-aminoadipate reductase (EC 1.2.1.95); L-aminoadipate-semialdehyde dehydrogenase (EC 1.2.1.31). Genes: AAWM_06526 (A0A401KWK2)
  (S)-2-amino-6-oxohexanoate + AMP + diphosphate + NADP(+) = L-2-aminoadipate + NADPH + ATP + H(+) [RHEA:46936]
  (S)-2-amino-6-oxohexanoate + NAD(+) + H2O = L-2-aminoadipate + NADH + 2 H(+) [RHEA:12308]
  (S)-2-amino-6-oxohexanoate + NADP(+) + H2O = L-2-aminoadipate + NADPH + 2 H(+) [RHEA:12304]
Step 3 of 3: saccharopine dehydrogenase (NAD(+), L-lysine-forming) (EC 1.5.1.7). Genes: AAWM_01310 (A0A401KGY8)
  L-saccharopine + NAD(+) + H2O = L-lysine + 2-oxoglutarate + NADH + H(+) [RHEA:12440]

Pathway: L-lysine biosynthesis via AAA pathway (amino-acid biosynthesis) in Aspergillus awamori.
